maker-scaffold02908-augustus-gene-0.24 targets (part 2 of 6)
Castanea mollissima, PlantRegMap

Genes with the motif in their promoter, continued:
augustus_masked-scaffold06933-abinit-gene-0.0, augustus_masked-scaffold06962-abinit-gene-0.0, augustus_masked-scaffold06999-abinit-gene-0.0, augustus_masked-scaffold07042-abinit-gene-0.1, augustus_masked-scaffold07068-abinit-gene-0.5, augustus_masked-scaffold07086-abinit-gene-0.2, augustus_masked-scaffold07128-abinit-gene-0.2, augustus_masked-scaffold07185-abinit-gene-0.2, augustus_masked-scaffold07236-abinit-gene-0.3, augustus_masked-scaffold07309-abinit-gene-0.0, augustus_masked-scaffold07385-abinit-gene-0.0, augustus_masked-scaffold07510-abinit-gene-0.0, augustus_masked-scaffold07545-abinit-gene-0.0, augustus_masked-scaffold07552-abinit-gene-0.3, augustus_masked-scaffold07585-abinit-gene-0.0, augustus_masked-scaffold07607-abinit-gene-0.4, augustus_masked-scaffold07642-abinit-gene-0.2, augustus_masked-scaffold07644-abinit-gene-0.1, augustus_masked-scaffold07666-abinit-gene-0.3, augustus_masked-scaffold07702-abinit-gene-0.4, augustus_masked-scaffold07749-abinit-gene-0.1, augustus_masked-scaffold07818-abinit-gene-0.0, augustus_masked-scaffold07895-abinit-gene-0.2, augustus_masked-scaffold07907-abinit-gene-0.1, augustus_masked-scaffold07965-abinit-gene-0.1,
augustus_masked-scaffold07974-abinit-gene-0.0, augustus_masked-scaffold07988-abinit-gene-0.1, augustus_masked-scaffold07992-abinit-gene-0.7, augustus_masked-scaffold08087-abinit-gene-0.0, augustus_masked-scaffold08156-abinit-gene-0.4, augustus_masked-scaffold08173-abinit-gene-0.1, augustus_masked-scaffold08192-abinit-gene-0.3, augustus_masked-scaffold08235-abinit-gene-0.0, augustus_masked-scaffold08314-abinit-gene-0.2, augustus_masked-scaffold08328-abinit-gene-0.0, augustus_masked-scaffold08348-abinit-gene-0.3, augustus_masked-scaffold08353-abinit-gene-0.0, augustus_masked-scaffold08375-abinit-gene-0.1, augustus_masked-scaffold08380-abinit-gene-0.1, augustus_masked-scaffold08414-abinit-gene-0.1, augustus_masked-scaffold08435-abinit-gene-0.4, augustus_masked-scaffold08461-abinit-gene-0.2, augustus_masked-scaffold08551-abinit-gene-0.0, augustus_masked-scaffold08558-abinit-gene-0.0, augustus_masked-scaffold08599-abinit-gene-0.3, augustus_masked-scaffold08610-abinit-gene-0.1, augustus_masked-scaffold08639-abinit-gene-0.3, augustus_masked-scaffold08677-abinit-gene-0.4, augustus_masked-scaffold08686-abinit-gene-0.0, augustus_masked-scaffold08689-abinit-gene-0.0,
augustus_masked-scaffold08691-abinit-gene-0.0, augustus_masked-scaffold08721-abinit-gene-0.0, augustus_masked-scaffold08772-abinit-gene-0.1, augustus_masked-scaffold08812-abinit-gene-0.1, augustus_masked-scaffold08861-abinit-gene-0.0, augustus_masked-scaffold08926-abinit-gene-0.4, augustus_masked-scaffold08986-abinit-gene-0.1, augustus_masked-scaffold08993-abinit-gene-0.5, augustus_masked-scaffold08998-abinit-gene-0.0, augustus_masked-scaffold09018-abinit-gene-0.0, augustus_masked-scaffold09093-abinit-gene-0.0, augustus_masked-scaffold09094-abinit-gene-0.2, augustus_masked-scaffold09190-abinit-gene-0.2, augustus_masked-scaffold09208-abinit-gene-0.5, augustus_masked-scaffold09209-abinit-gene-0.7, augustus_masked-scaffold09223-abinit-gene-0.2, augustus_masked-scaffold09224-abinit-gene-0.0, augustus_masked-scaffold09240-abinit-gene-0.5, augustus_masked-scaffold09257-abinit-gene-0.1, augustus_masked-scaffold09416-abinit-gene-0.0, augustus_masked-scaffold09433-abinit-gene-0.0, augustus_masked-scaffold09498-abinit-gene-0.2, augustus_masked-scaffold09506-abinit-gene-0.1, augustus_masked-scaffold09509-abinit-gene-0.4, augustus_masked-scaffold09533-abinit-gene-0.0,
augustus_masked-scaffold09566-abinit-gene-0.1, augustus_masked-scaffold09572-abinit-gene-0.0, augustus_masked-scaffold09573-abinit-gene-0.1, augustus_masked-scaffold09596-abinit-gene-0.3, augustus_masked-scaffold09801-abinit-gene-0.1, augustus_masked-scaffold09807-abinit-gene-0.0, augustus_masked-scaffold09815-abinit-gene-0.2, augustus_masked-scaffold09818-abinit-gene-0.1, augustus_masked-scaffold09819-abinit-gene-0.4, augustus_masked-scaffold09832-abinit-gene-0.1, augustus_masked-scaffold09864-abinit-gene-0.2, augustus_masked-scaffold09941-abinit-gene-0.0, augustus_masked-scaffold09950-abinit-gene-0.0, augustus_masked-scaffold09971-abinit-gene-0.2, augustus_masked-scaffold09978-abinit-gene-0.2, augustus_masked-scaffold10013-abinit-gene-0.0, augustus_masked-scaffold10193-abinit-gene-0.0, augustus_masked-scaffold10247-abinit-gene-0.1, augustus_masked-scaffold10439-abinit-gene-0.0, augustus_masked-scaffold10567-abinit-gene-0.1, augustus_masked-scaffold10604-abinit-gene-0.1, augustus_masked-scaffold10611-abinit-gene-0.0, augustus_masked-scaffold10645-abinit-gene-0.0, augustus_masked-scaffold10699-abinit-gene-0.1, augustus_masked-scaffold10729-abinit-gene-0.3,
augustus_masked-scaffold10737-abinit-gene-0.1, augustus_masked-scaffold10767-abinit-gene-0.0, augustus_masked-scaffold10890-abinit-gene-0.0, augustus_masked-scaffold10891-abinit-gene-0.2, augustus_masked-scaffold10953-abinit-gene-0.0, augustus_masked-scaffold10968-abinit-gene-0.1, augustus_masked-scaffold10981-abinit-gene-0.3, augustus_masked-scaffold10982-abinit-gene-0.0, augustus_masked-scaffold11026-abinit-gene-0.3, augustus_masked-scaffold11140-abinit-gene-0.0, augustus_masked-scaffold11204-abinit-gene-0.0, augustus_masked-scaffold11262-abinit-gene-0.3, augustus_masked-scaffold11352-abinit-gene-0.1, augustus_masked-scaffold11397-abinit-gene-0.0, augustus_masked-scaffold11399-abinit-gene-0.2, augustus_masked-scaffold11439-abinit-gene-0.2, augustus_masked-scaffold11487-abinit-gene-0.0, augustus_masked-scaffold11509-abinit-gene-0.1, augustus_masked-scaffold11546-abinit-gene-0.2, augustus_masked-scaffold11702-abinit-gene-0.2, augustus_masked-scaffold11862-abinit-gene-0.1, augustus_masked-scaffold11926-abinit-gene-0.0, augustus_masked-scaffold12189-abinit-gene-0.0, augustus_masked-scaffold12192-abinit-gene-0.1, augustus_masked-scaffold12193-abinit-gene-0.1,
augustus_masked-scaffold12212-abinit-gene-0.1, augustus_masked-scaffold12247-abinit-gene-0.0, augustus_masked-scaffold12271-abinit-gene-0.2, augustus_masked-scaffold12280-abinit-gene-0.3, augustus_masked-scaffold12347-abinit-gene-0.3, augustus_masked-scaffold12357-abinit-gene-0.0, augustus_masked-scaffold12361-abinit-gene-0.0, augustus_masked-scaffold12367-abinit-gene-0.0, augustus_masked-scaffold12391-abinit-gene-0.0, augustus_masked-scaffold12391-abinit-gene-0.1, augustus_masked-scaffold12473-abinit-gene-0.0, augustus_masked-scaffold12514-abinit-gene-0.1, augustus_masked-scaffold12623-abinit-gene-0.1, augustus_masked-scaffold12722-abinit-gene-0.2, augustus_masked-scaffold12742-abinit-gene-0.0, augustus_masked-scaffold12777-abinit-gene-0.0, augustus_masked-scaffold12861-abinit-gene-0.2, augustus_masked-scaffold13101-abinit-gene-0.3, augustus_masked-scaffold13140-abinit-gene-0.4, augustus_masked-scaffold13151-abinit-gene-0.0, augustus_masked-scaffold13160-abinit-gene-0.0, augustus_masked-scaffold13221-abinit-gene-0.1, augustus_masked-scaffold13238-abinit-gene-0.2, augustus_masked-scaffold13254-abinit-gene-0.0, augustus_masked-scaffold13333-abinit-gene-0.1,
augustus_masked-scaffold13400-abinit-gene-0.1, augustus_masked-scaffold13422-abinit-gene-0.0, augustus_masked-scaffold13572-abinit-gene-0.2, augustus_masked-scaffold13590-abinit-gene-0.1, augustus_masked-scaffold13607-abinit-gene-0.0, augustus_masked-scaffold13616-abinit-gene-0.1, augustus_masked-scaffold13654-abinit-gene-0.0, augustus_masked-scaffold13692-abinit-gene-0.0, augustus_masked-scaffold13692-abinit-gene-0.2, augustus_masked-scaffold13823-abinit-gene-0.2, augustus_masked-scaffold13889-abinit-gene-0.2, augustus_masked-scaffold13917-abinit-gene-0.0, augustus_masked-scaffold13973-abinit-gene-0.0, augustus_masked-scaffold14026-abinit-gene-0.3, augustus_masked-scaffold14185-abinit-gene-0.0, augustus_masked-scaffold14201-abinit-gene-0.2, augustus_masked-scaffold14323-abinit-gene-0.0, augustus_masked-scaffold14361-abinit-gene-0.1, augustus_masked-scaffold14447-abinit-gene-0.1, augustus_masked-scaffold14845-abinit-gene-0.0, augustus_masked-scaffold14886-abinit-gene-0.1, augustus_masked-scaffold14943-abinit-gene-0.0, augustus_masked-scaffold14957-abinit-gene-0.2, augustus_masked-scaffold15004-abinit-gene-0.0, augustus_masked-scaffold15047-abinit-gene-0.1,
augustus_masked-scaffold15066-abinit-gene-0.0, augustus_masked-scaffold15076-abinit-gene-0.0, augustus_masked-scaffold15078-abinit-gene-0.0, augustus_masked-scaffold15111-abinit-gene-0.0, augustus_masked-scaffold15251-abinit-gene-0.0, augustus_masked-scaffold15620-abinit-gene-0.0, augustus_masked-scaffold15656-abinit-gene-0.0, augustus_masked-scaffold15675-abinit-gene-0.0, augustus_masked-scaffold15749-abinit-gene-0.0, augustus_masked-scaffold15899-abinit-gene-0.2, augustus_masked-scaffold16070-abinit-gene-0.0, augustus_masked-scaffold16173-abinit-gene-0.3, augustus_masked-scaffold16217-abinit-gene-0.3, augustus_masked-scaffold16222-abinit-gene-0.2, augustus_masked-scaffold16264-abinit-gene-0.0, augustus_masked-scaffold16329-abinit-gene-0.0, augustus_masked-scaffold16518-abinit-gene-0.0, augustus_masked-scaffold16553-abinit-gene-0.2, augustus_masked-scaffold16734-abinit-gene-0.0, augustus_masked-scaffold16768-abinit-gene-0.1, augustus_masked-scaffold16820-abinit-gene-0.0, augustus_masked-scaffold16921-abinit-gene-0.0, augustus_masked-scaffold17391-abinit-gene-0.0, augustus_masked-scaffold17440-abinit-gene-0.0, augustus_masked-scaffold17571-abinit-gene-0.2,
augustus_masked-scaffold17811-abinit-gene-0.0, augustus_masked-scaffold17842-abinit-gene-0.1, augustus_masked-scaffold17875-abinit-gene-0.3, augustus_masked-scaffold17891-abinit-gene-0.2, augustus_masked-scaffold17974-abinit-gene-0.0, augustus_masked-scaffold18133-abinit-gene-0.1, augustus_masked-scaffold18168-abinit-gene-0.2, augustus_masked-scaffold18181-abinit-gene-0.1, augustus_masked-scaffold18224-abinit-gene-0.1, augustus_masked-scaffold18241-abinit-gene-0.2, augustus_masked-scaffold18289-abinit-gene-0.0, augustus_masked-scaffold18378-abinit-gene-0.1, augustus_masked-scaffold18550-abinit-gene-0.1, augustus_masked-scaffold18624-abinit-gene-0.1, augustus_masked-scaffold18735-abinit-gene-0.1, augustus_masked-scaffold18824-abinit-gene-0.1, augustus_masked-scaffold18873-abinit-gene-0.1, augustus_masked-scaffold19038-abinit-gene-0.0, augustus_masked-scaffold19360-abinit-gene-0.1, augustus_masked-scaffold19369-abinit-gene-0.1, augustus_masked-scaffold19375-abinit-gene-0.0, augustus_masked-scaffold19384-abinit-gene-0.0, augustus_masked-scaffold19447-abinit-gene-0.1, augustus_masked-scaffold19567-abinit-gene-0.0, augustus_masked-scaffold19752-abinit-gene-0.0,
augustus_masked-scaffold20076-abinit-gene-0.0, augustus_masked-scaffold20354-abinit-gene-0.0, augustus_masked-scaffold20447-abinit-gene-0.0, augustus_masked-scaffold20464-abinit-gene-0.0, augustus_masked-scaffold20675-abinit-gene-0.0, augustus_masked-scaffold20810-abinit-gene-0.0, augustus_masked-scaffold20884-abinit-gene-0.0, augustus_masked-scaffold20930-abinit-gene-0.4, augustus_masked-scaffold20967-abinit-gene-0.1, augustus_masked-scaffold21013-abinit-gene-0.0, augustus_masked-scaffold21069-abinit-gene-0.0, augustus_masked-scaffold21075-abinit-gene-0.0, augustus_masked-scaffold21188-abinit-gene-0.1, augustus_masked-scaffold21282-abinit-gene-0.0, augustus_masked-scaffold21325-abinit-gene-0.0, augustus_masked-scaffold21504-abinit-gene-0.0, augustus_masked-scaffold21587-abinit-gene-0.0, augustus_masked-scaffold21752-abinit-gene-0.0, augustus_masked-scaffold22073-abinit-gene-0.1, augustus_masked-scaffold22126-abinit-gene-0.0, augustus_masked-scaffold22639-abinit-gene-0.0, augustus_masked-scaffold22862-abinit-gene-0.0, augustus_masked-scaffold22906-abinit-gene-0.0, augustus_masked-scaffold22926-abinit-gene-0.1, augustus_masked-scaffold22985-abinit-gene-0.0,
augustus_masked-scaffold23012-abinit-gene-0.0, augustus_masked-scaffold23028-abinit-gene-0.0, augustus_masked-scaffold23033-abinit-gene-0.0, augustus_masked-scaffold23154-abinit-gene-0.0, augustus_masked-scaffold23821-abinit-gene-0.1, augustus_masked-scaffold24368-abinit-gene-0.0, augustus_masked-scaffold24373-abinit-gene-0.2, augustus_masked-scaffold24702-abinit-gene-0.0, augustus_masked-scaffold25103-abinit-gene-0.1, augustus_masked-scaffold25183-abinit-gene-0.0, augustus_masked-scaffold25744-abinit-gene-0.0, augustus_masked-scaffold25822-abinit-gene-0.0, augustus_masked-scaffold26455-abinit-gene-0.1, augustus_masked-scaffold26457-abinit-gene-0.2, augustus_masked-scaffold26458-abinit-gene-0.0, augustus_masked-scaffold26478-abinit-gene-0.2, augustus_masked-scaffold26541-abinit-gene-0.1, augustus_masked-scaffold27132-abinit-gene-0.0, augustus_masked-scaffold28128-abinit-gene-0.0, augustus_masked-scaffold28388-abinit-gene-0.0, augustus_masked-scaffold28609-abinit-gene-0.0, augustus_masked-scaffold29675-abinit-gene-0.1, augustus_masked-scaffold29952-abinit-gene-0.0, augustus_masked-scaffold30119-abinit-gene-0.0, augustus_masked-scaffold30351-abinit-gene-0.0,
augustus_masked-scaffold30808-abinit-gene-0.0, augustus_masked-scaffold30916-abinit-gene-0.0, augustus_masked-scaffold31089-abinit-gene-0.1, augustus_masked-scaffold31101-abinit-gene-0.2, augustus_masked-scaffold32357-abinit-gene-0.0, augustus_masked-scaffold32820-abinit-gene-0.0, augustus_masked-scaffold33649-abinit-gene-0.0, augustus_masked-scaffold33771-abinit-gene-0.0, augustus_masked-scaffold34198-abinit-gene-0.2, augustus_masked-scaffold34247-abinit-gene-0.1, augustus_masked-scaffold34877-abinit-gene-0.0, augustus_masked-scaffold35198-abinit-gene-0.1, augustus_masked-scaffold35392-abinit-gene-0.0, augustus_masked-scaffold35667-abinit-gene-0.1, augustus_masked-scaffold36819-abinit-gene-0.0, augustus_masked-scaffold38177-abinit-gene-0.0, augustus_masked-scaffold39289-abinit-gene-0.2, augustus_masked-scaffold39595-abinit-gene-0.0, augustus_masked-scaffold40359-abinit-gene-0.0, augustus_masked-scaffold40360-abinit-gene-0.1, augustus_masked-scaffold41211-abinit-gene-0.0, g10009, g10035, g10040, g10054,
g10092, g10105, g10111, g10113, g10177, g10195, g10200, g10212, g10219, g10263, g10265, g10266, g10291, g10294, g10300, g1032, g10337, g10338, g10372, g10375, g10378, g1045, g10458, g10459, g10462,
g10475, g10496, g10499, g10515, g1058, g1062, g10668, g10723, g1073, g10772, g1079, g10792, g10793, g10798, g10818, g10819, g10820, g10824, g10825, g10828, g10837, g10841, g10868, g1087, g1088,
g10883, g10889, g10920, g10931, g10935, g10948, g10949, g10953, g1096, g1097, g10976, g10977, g1099, g10998, g11015, g11029, g11036, g11040, g11053, g11086, g11127, g11153, g11157, g11167, g11175,
g11180, g11194, g11203, g11210, g11220, g1123, g11233, g11234, g11246, g11249, g11255, g11257, g11278, g11280, g11305, g11318, g11324, g11327, g11331, g11372, g11382, g11383, g11391, g1140, g11409,
g11410, g11416, g11421, g11432, g11473, g11533, g11562, g11565, g11598, g11609, g1163, g11635, g11700, g11708, g11709, g11710, g11720, g11721, g11725, g11731, g11752, g11753, g11794, g1180, g11804,
g11845, g11850, g11864, g11889, g11890, g11900, g11927, g11930, g11947, g11972, g1202, g12026, g12027, g12054, g12085, g12094, g12110, g12114, g1212, g12130, g12146, g12163, g12165, g12188, g12210,
g12230, g12238, g12272, g12288, g1230, g12376, g12388, g12389, g12412, g12418, g12429, g12432, g12450, g12453, g12465, g12491, g12498, g12529, g12532, g12546, g12579, g12650, g12654, g12660, g12676,
g1275, g12761, g1278, g1279, g12794, g12801, g12809, g12838, g12874, g1289, g12910, g12938, g12944, g12967, g12973, g12981, g12989, g13013, g1305, g13051, g13077, g13099, g1311, g13114, g13119,
g1312, g13134, g13150, g13156, g13159, g13160, g13163, g1320, g13201, g13203, g1321, g13211, g13226, g13230, g13257, g13290, g13294, g1331, g13332, g13335, g13392, g13394, g13397, g13417, g13430,
g13433, g13442, g13444, g13447, g13465, g1347, g13529, g13537, g13598, g13616, g13657, g13665, g13674, g13702, g13732, g13733, g13742, g13760, g13761, g13776, g13780, g13809, g13814, g13839, g13863,
g13871, g13872, g13880, g13911, g13958, g13979, g13981, g13999, g14001, g14012, g14045, g14076, g14090, g14094, g14101, g14115, g1412, g14131, g14139, g14142, g14199, g14203, g14233, g14254, g14267,
g14273, g14276, g1429, g143, g14305, g14324, g14373, g14395, g14402, g14406, g14424, g14425, g14447, g14484, g14506, g14513, g1452, g14524, g14526, g14527, g1453, g14567, g14595, g14611, g14624,
g1463, g14653, g14657, g14663, g1467, g14712, g14739, g14767, g14789, g14795, g14799, g14824, g14853, g1488, g14931, g14965, g14967, g14975, g14984, g1499, g14992, g15039, g15054, g15063, g15073,
g15075, g15090, g15091, g15094, g15120, g15124, g15132, g15137, g15145, g15154, g15165, g15175, g15186, g15203, g15236, g15246, g15267, g15275, g15278, g15329, g15337, g15356, g15386, g15387, g15406,
g15425, g1545, g1548, g15484, g15494, g15515, g15518, g15532, g15535, g15556, g15566, g15570, g15580, g15605, g15623, g15624, g15632, g15646, g15674, g15690, g15692, g15708, g15738, g15740, g15753,
g15762, g15797, g15817, g15853, g15866, g15878, g15914, g15915, g15955, g15979, g15980, g15981, g15994, g1602, g16022, g16039, g16049, g16052, g1606, g16068, g16106, g16109, g1612, g16121, g16126,
g16127, g16128, g1613, g16152, g16158, g16161, g16174, g1618, g1619, g16193, g16229, g16256, g1628, g1630, g16307, g16314, g16326, g16354, g16355, g16391, g16401, g16428, g16453, g16472, g16475,
g16502, g16516, g16518, g16533, g16541, g16559, g16592, g16609, g16644, g16697, g16698, g16707, g16712, g16719, g16723, g16733, g16744, g16751, g1676, g16773, g16775, g16782, g16826, g16843, g1689,
g16892, g16912, g16915, g16919, g16967, g170, g17044, g17045, g17071, g17080, g17081, g17089, g1709, g17100, g17102, g17105, g17123, g17129, g17140, g1715, g17155, g17197, g17205, g17236, g1724,
g17252, g17253, g17260, g17261, g17262, g17274, g17276, g17294, g17307, g17308, g17317, g17328, g17340, g17348, g1737, g17378, g17382, g17388, g17480, g17493, g17497, g17514, g17531, g17539, g17546,
g17548, g17564, g17565, g17572, g17594, g17598, g17628, g17633, g17636, g17647, g1765, g17675, g1769, g17700, g17708, g17717, g1773, g17735, g17763, g17767, g17782, g17783, g17812, g17831, g17837,
g17846, g1785, g17860, g179, g17928, g17968, g17977, g18011, g18044, g18047, g18049, g1806, g18065, g1808, g18101, g18104, g18109, g18115, g18117, g18143, g1815, g1816, g1819, g18224, g18225,
g1823, g18262, g18279, g18283, g18316, g18346, g18381, g18404, g18417, g18418, g18424, g18436, g18445, g18460, g18465, g18485, g18493, g18497, g18546, g18568, g18584, g18599, g1864, g18641, g18651,
g1866, g18668, g1867, g18672, g18680, g18687, g18697, g18701, g18727, g18748, g1877, g18773, g18783, g18786, g18807, g18818, g18820, g1883, g18866, g18904, g18936, g18953, g18958, g18968, g18971,
g18972, g19, g19015, g19027, g19028, g19046, g19068, g19071, g19074, g19079, g19098, g19117, g19138, g19140, g19159, g1920, g19262, g19285, g19342, g19345, g19404, g19465, g19514, g19546, g19557,
g19607, g19617, g19619, g19641, g19651, g19653, g19656, g19680, g19683, g19713, g19720, g19742, g19805, g19841, g19880, g19890, g19891, g1991, g19912, g19922, g19923, g1993, g19937, g19948, g19973,
g19979, g19991, g20, g20024, g20057, g2011, g2012, g20123, g20135, g20150, g20183, g20184, g20210, g20213, g20219, g20224, g20229, g20232, g20238, g20265, g2027, g20300, g20324, g2033, g20418,
g20425, g20467, g20477, g2049, g20502, g20503, g20521, g20523, g20548, g20571, g20625, g20630, g20645, g20675, g20685, g20700, g20727, g20733, g20754, g20767, g20769, g20770, g20791, g20830, g20831,
g20877, g20884, g20898, g2090, g20905, g20907, g2091, g20920, g2095, g20959, g20981, g21006, g21012, g21028, g21062, g21068, g21070, g21094, g21116, g21139, g21143, g21148, g21173, g21177, g21183,
g21188, g21240, g21242, g21253, g21259, g21279, g2128, g21344, g21369, g21370, g21385, g21386, g21396, g21397, g21398, g21399, g21413, g21427, g21445, g21496, g2150, g21521, g21538, g21549, g21550,
g21562, g21573, g21579, g21584, g21599, g21620, g21624, g21668, g21687, g21707, g21731, g21760, g21770, g21789, g21794, g21798, g21801, g21809, g21812, g21814, g21818, g21824, g21830, g21850, g21883,
g21890, g21900, g21939, g21946, g21952, g21977, g21978, g22019, g22023, g2206, g22065, g22077, g22100, g22106, g22119, g22123, g22133, g22141, g22149, g22153, g22154, g22179, g22190, g22196, g22212,
g22232, g22267, g2227, g22280, g22297, g22316, g22333, g22339, g22356, g22363, g22394, g22396, g22434, g22460, g22461, g22467, g22473, g22505, g22511, g22517, g22541, g22549, g22553, g22596, g2261,
g22644, g22677, g2268, g22690, g22704, g22739, g22753, g22755, g22769, g22770, g22828, g22833, g22854, g22855, g22869, g22877, g22918, g22941, g22959, g22960, g22994, g23, g2300, g23002, g23016,
g23071, g23073, g23076, g23078, g23088, g23101, g23104, g23161, g23162, g23165, g23191, g2321, g2322, g23221, g23237, g23251, g23285, g23291, g23324, g23334, g23346, g23401, g23410, g23442, g23443,
g23470, g23471, g23486, g23497, g23517, g23542, g23550, g23585, g2359, g23593, g23622, g23697, g23708, g23712, g23720, g23762, g23770, g23780, g2379, g23807, g23840, g23858, g23870, g23915, g24017,
g2402, g24023, g24044, g2406, g24075, g24085, g24130, g24154, g24155, g24178, g24181, g24186, g24206, g24208, g24250, g24302, g24342, g24348, g24374, g2438, g24393, g24394, g2440, g24434, g24456,
g24476, g24492, g24510, g24527, g24538, g24579, g24594, g24606, g24610, g24651, g24656, g24684, g24686, g24687, g24698, g24708, g2471, g2472, g24721, g24734, g24789, g24818, g24838, g2484, g24848,
g2485, g24855, g24865, g24876, g24889, g24893, g24900, g24902, g24910, g24911, g24922, g2494, g24953, g24964, g24966, g24974, g24977, g24983, g24989, g25041, g25045, g25055, g25061, g25071, g25076,
g25088, g25095, g25099, g25107, g2511, g25129, g25131, g25141, g25143, g25154, g2518, g2519, g25203, g25205, g25208, g25211, g25250, g25277, g25289, g2530, g25306, g2531, g25311, g25334, g25363,
g25370, g25377, g25379, g25380, g25384, g25385, g25397, g25402, g25407, g25430, g25442, g25465, g25483, g25487, g2553, g25538, g25542, g25579, g25580, g25583, g25591, g25603, g25608, g25609, g25647,
g25660, g25661, g25674, g25721, g25723, g2573, g25739, g25745, g25788, g25819, g25831, g25832, g25840, g25846, g25861, g25881, g25902, g25913, g25935, g25958, g25985, g260, g26010, g26033, g26037,
g26040, g26055, g26061, g26063, g26085, g2610, g2612, g26122, g26145, g26171, g26175, g26181, g2619, g26199, g26206, g26232, g2625, g2626, g26297, g26298, g26339, g264, g26401, g26420, g26433,
g2645, g26472, g26505, g26514, g26516, g26540, g26563, g26564, g26572, g26580, g26593, g26618, g26651, g26653, g26660, g26686, g26699, g26709, g26712, g26727, g2673, g26733, g26743, g26769, g26788,
g26815, g26873, g26876, g26877, g26899, g26948, g26950, g26962, g26973, g2699, g26998, g27022, g27027, g2705, g27054, g27062, g27078, g2708, g27108, g27117, g27157, g27163, g27207, g2726, g27271,
g2728, g27337, g27344, g2737, g27382, g27417, g27490, g27494, g27497, g27505, g27506, g27535, g27555, g2760, g27615, g27618, g27668, g27675, g27676, g27681, g27694, g27695, g27706, g27709, g27710,
g27712, g27746, g27754, g27757, g27758, g2777, g27800, g27805, g27832, g27838, g27840, g27859, g27934, g2794, g27956, g27958, g27965, g28, g2800, g28003, g28024, g28031, g28033, g28034, g28104,
g28115, g28126, g28139, g28145, g28156, g28168, g28173, g28189, g28192, g28196, g28208, g28214, g2823, g28326, g28337, g28340, g28355, g28359, g2836, g28376, g28387, g28404, g28423, g28446, g28484,
g28498, g2851, g28557, g28568, g28574, g28602, g28648, g28656, g28657, g28658, g28679, g28695, g28702, g2872, g28726, g28729, g28747, g28759, g28765, g28789, g28807, g28811, g28816, g2882, g28826,
g28832, g28834, g28866, g28887, g2889, g28905, g28947, g2895, g2896, g29008, g29038, g29065, g29084, g29109, g29121, g29143, g29146, g29150, g29161, g29167, g29183, g29190, g29199, g29213, g29223,
g29263, g29277, g2928, g29353, g29360, g29399, g29411, g29426, g2943, g29431, g29436, g29437, g29503, g29505, g29568, g29583, g29621, g29644, g2966, g29666, g29690, g2971, g29720, g29725, g29730
